Organism: Alcanivorax profundi. Proteins placed by automatic annotation (unreviewed entries).

Sub-pathway: L-glutamate 5-semialdehyde from L-glutamate
Step 1 of 2: glutamate 5-kinase (EC 2.7.2.11). Genes: proB (D4A39_16010, A0A418XTL3)
  L-glutamate + ATP = L-glutamyl 5-phosphate + ADP [RHEA:14877]
Step 2 of 2: glutamate-5-semialdehyde dehydrogenase (EC 1.2.1.41). Genes: proA (D4A39_10635, A0A418XWI2)
  L-glutamate 5-semialdehyde + phosphate + NADP(+) = L-glutamyl 5-phosphate + NADPH + H(+) [RHEA:19541]

Sub-pathway: L-proline from L-glutamate 5-semialdehyde
Step 1 of 1: pyrroline-5-carboxylate reductase (EC 1.5.1.2). Genes: proC (D4A39_08025, A0A418XZG0)
  L-proline + NADP(+) = (S)-1-pyrroline-5-carboxylate + NADPH + 2 H(+) [RHEA:14109]
  L-proline + NAD(+) = (S)-1-pyrroline-5-carboxylate + NADH + 2 H(+) [RHEA:14105]

Pathway: L-proline biosynthesis (amino-acid biosynthesis) in Alcanivorax profundi.
